# Selenocompound metabolism - Draconibacterium halophilum
KEGG pathway drc00450
Organism: Draconibacterium halophilum (Prokaryotes > Bacteria > Bacteroidota > Draconibacterium)
Projected from a reference pathway through KEGG orthologs, so not all of it need apply to this organism.
Only part of this genome's gene assignments is listed here.
Class: Metabolism > Metabolism of other amino acids

[Reactions]
* Selenate => Adenylyl selenate. ATP + Selenate <=> Diphosphate + Adenylyl selenate (R04929, EC 2.7.7.4). Catalysed by bifunctional enzyme CysN/CysC: cysN (G0Q07_16245); sulfate adenylyltransferase subunit 2: cysD (G0Q07_16240).
* Selenohomocysteine => L-Selenomethionine. Selenohomocysteine + 5-Methyltetrahydropteroyltri-L-glutamate <=> L-Selenomethionine + Tetrahydropteroyltri-L-glutamate (R09365, EC 2.1.1.13). Catalysed by 5-methyltetrahydrofolate--homocysteine methyltransferase: metH (G0Q07_00115).
* L-Selenomethionine => Selenomethionyl-tRNA(Met). ATP + L-Selenomethionine + tRNA(Met) <=> AMP + Diphosphate + Selenomethionyl-tRNA(Met) (R04773, EC 6.1.1.10). Catalysed by methionyl-tRNA synthetase: metG (G0Q07_03525).
* Selenite => Hydrogen selenide. Hydrogen selenide + 3 NADP+ + 3 H2O <=> Selenite + 3 NADPH + 5 H+ (R03596, EC 1.8.1.9). Catalysed by thioredoxin reductase (NADPH): trxB (G0Q07_15615).
* Methylselenic acid => Methaneselenol. 2 NADPH + 2 H+ + Methylselenic acid <=> 2 NADP+ + 2 H2O + Methaneselenol (R09372, EC 1.8.1.9). Catalysed by thioredoxin reductase (NADPH): trxB.
